Organism: Saccharopolyspora erythraea NRRL 2338. Proteins placed by automatic annotation (unreviewed entries).

Sub-pathway: protein N(6)-(lipoyl)lysine from octanoyl-[acyl-carrier-protein]
Step 1 of 2: lipoyl(octanoyl) transferase (EC 2.3.1.181). Genes: lipB (SACE_1636, A4FA80)
  octanoyl-[ACP] + L-lysyl-[protein] = N(6)-octanoyl-L-lysyl-[protein] + holo-[ACP] + H(+) [RHEA:17665]

Pathway: protein lipoylation via endogenous pathway (protein modification) in Saccharopolyspora erythraea NRRL 2338.
